(R,R)-butane-2,3-diol biosynthesis in Paucilactobacillus vaccinostercus DSM 20634

Class: Polyol metabolism. Proteins placed by automatic annotation (unreviewed entries).

Sub-pathway: (R,R)-butane-2,3-diol from pyruvate
Step 2 of 3: acetolactate decarboxylase (EC 4.1.1.5). Genes: FC26_GL000907 (A0A0R1ZZI6)
  (2S)-2-acetolactate + H(+) = (R)-acetoin + CO2 [RHEA:21580]
